L-proline degradation into L-glutamate in Fluviispira multicolorata

Class: Amino-acid degradation. Proteins placed by automatic annotation (unreviewed entries).

Sub-pathway: L-glutamate from L-proline
Step 1 of 2: proline dehydrogenase (EC 1.5.5.2). Genes: GCL57_04665 (A0A833N4Y7)
  L-proline + a quinone = (S)-1-pyrroline-5-carboxylate + a quinol + H(+) [RHEA:23784]
